# Arginine and proline metabolism - Nakamurella multipartita
KEGG pathway nml00330
Organism: Nakamurella multipartita (Prokaryotes > Bacteria > Actinomycetota > Nakamurella)
Genes are placed on KEGG's reference pathway by orthology. The organism may not use every step.
Class: Metabolism > Amino acid metabolism

## Proline metabolism (module M00972, complete in this genome)
Step 1: L-Ornithine <=> L-Glutamate 5-semialdehyde. L-Ornithine + 2-Oxoglutarate <=> L-Glutamate 5-semialdehyde + L-Glutamate (R00667, EC 2.6.1.13). Catalysed by ornithine--oxo-acid transaminase: Namu_3540.
Step 2: L-Glutamate 5-semialdehyde <=> (S)-1-Pyrroline-5-carboxylate. L-Glutamate 5-semialdehyde <=> (S)-1-Pyrroline-5-carboxylate + H2O (R03314). Non-enzymatic.
Step 3: (S)-1-Pyrroline-5-carboxylate <=> L-Proline. L-Proline + NAD+ <=> (S)-1-Pyrroline-5-carboxylate + NADH + H+ (R01248, EC 1.5.1.2). Catalysed by pyrroline-5-carboxylate reductase: Namu_0898. Alternatively: L-Proline + NADP+ <=> (S)-1-Pyrroline-5-carboxylate + NADPH + H+ (R01251, EC 1.5.1.2). Catalysed by pyrroline-5-carboxylate reductase: Namu_0898.
Step 4: L-Proline => (S)-1-Pyrroline-5-carboxylate. L-Proline + Quinone <=> (S)-1-Pyrroline-5-carboxylate + Hydroquinone (R01253, EC 1.5.5.2). Catalysed by proline dehydrogenase: Namu_0201.

## Proline biosynthesis, glutamate => proline (module M00015, complete in this genome)
Step 1: L-Glutamate => L-Glutamyl 5-phosphate. ATP + L-Glutamate <=> ADP + L-Glutamyl 5-phosphate (R00239, EC 2.7.2.11). Catalysed by glutamate 5-kinase: Namu_1506.
Step 2: L-Glutamyl 5-phosphate => L-Glutamate 5-semialdehyde. L-Glutamate 5-semialdehyde + Orthophosphate + NADP+ <=> L-Glutamyl 5-phosphate + NADPH + H+ (R03313, EC 1.2.1.41). Catalysed by glutamate-5-semialdehyde dehydrogenase: Namu_1507.
Step 3: L-Glutamate 5-semialdehyde <=> (S)-1-Pyrroline-5-carboxylate. L-Glutamate 5-semialdehyde <=> (S)-1-Pyrroline-5-carboxylate + H2O (R03314). Non-enzymatic.
Step 4: (S)-1-Pyrroline-5-carboxylate <=> L-Proline. Reaction R01251 (Namu_0898), as in step 3 of module M00972.

## Further reactions
Agmatine => Putrescine. Agmatine + H2O <=> Putrescine + Urea (R01157, EC 3.5.3.11). Catalysed by agmatinase: Namu_0285.
N4-Acetylaminobutanal => 4-Acetamidobutanoate. N4-Acetylaminobutanal + NAD+ + H2O <=> 4-Acetamidobutanoate + NADH + H+ (R05050, EC 1.2.1.3). Catalysed by aldehyde dehydrogenase (NAD+): Namu_1348, Namu_4544.
gamma-L-Glutamylputrescine => gamma-Glutamyl-gamma-aminobutyraldehyde. gamma-L-Glutamylputrescine + H2O + Oxygen <=> gamma-Glutamyl-gamma-aminobutyraldehyde + Ammonia + Hydrogen peroxide (R07415, EC 1.4.3.-). Catalysed by gamma-glutamylputrescine oxidase: Namu_5122.
L-Glutamate 5-semialdehyde => L-Glutamate. L-Glutamate 5-semialdehyde + NADP+ + H2O <=> L-Glutamate + NADPH + H+ (R13148, EC 1.2.1.88). Catalysed by 1-pyrroline-5-carboxylate dehydrogenase: Namu_0202.
L-Ornithine => Putrescine. L-Ornithine <=> Putrescine + CO2 (R00670, EC 4.1.1.17). Catalysed by ornithine decarboxylase: Namu_5043.
N(omega)-Hydroxyarginine => Nitric oxide. 2 N(omega)-Hydroxyarginine + Reduced flavodoxin + 2 Oxygen <=> 2 L-Citrulline + 2 Nitric oxide + Oxidized flavodoxin + 2 H2O (R11713, EC 1.14.14.47). Catalysed by nitric-oxide synthase, bacterial: Namu_4253.
4-Guanidinobutanamide => 4-Guanidinobutanoate. 4-Guanidinobutanamide + H2O <=> 4-Guanidinobutanoate + Ammonia (R03180, EC 3.5.1.4). Catalysed by amidase: Namu_4870.
4-Guanidinobutanoate <=> 4-Aminobutanoate. 4-Guanidinobutanoate + H2O <=> 4-Aminobutanoate + Urea (R01990, EC 3.5.3.7). Catalysed by guanidinobutyrase: Namu_4832.
5-Guanidino-2-oxopentanoate => 4-Guanidinobutanal. 5-Guanidino-2-oxopentanoate <=> 4-Guanidinobutanal + CO2 (R03178, EC 4.1.1.75). Catalysed by 5-guanidino-2-oxopentanoate decarboxylase: Namu_2951.
L-Arginine => N(omega)-Hydroxyarginine. 2 L-Arginine + 2 Reduced flavodoxin + 2 Oxygen <=> 2 N(omega)-Hydroxyarginine + 2 Oxidized flavodoxin + 2 H2O (R11712, EC 1.14.14.47). Catalysed by nitric-oxide synthase, bacterial: Namu_4253.
4-Aminobutyraldehyde => 4-Aminobutanoate. 4-Aminobutyraldehyde + NADP+ + H2O <=> 4-Aminobutanoate + NADPH + H+ (R01986, EC 1.2.1.3). Catalysed by aldehyde dehydrogenase (NAD+): Namu_1348, Namu_4544.
4-Aminobutyraldehyde => 4-Aminobutanoate. 4-Aminobutyraldehyde + NAD+ + H2O <=> 4-Aminobutanoate + NADH + H+ (R02549, EC 1.2.1.3). Catalysed by aldehyde dehydrogenase (NAD+): Namu_1348, Namu_4544.
Putrescine => 4-Aminobutyraldehyde. Putrescine + 2-Oxoglutarate <=> 4-Aminobutyraldehyde + L-Glutamate (R01155, EC 2.6.1.82). Catalysed by putrescine aminotransferase: Namu_5127.
Putrescine => 4-Aminobutyraldehyde. Putrescine + Pyruvate <=> 4-Aminobutyraldehyde + L-Alanine (R08714, EC 2.6.1.113). Catalysed by putrescine---pyruvate transaminase: Namu_4579.
Creatinine => N-Methylhydantoin. Creatinine + H2O <=> N-Methylhydantoin + Ammonia (R02922, EC 3.5.4.21). Catalysed by cytosine/creatinine deaminase: Namu_1435.
N-Methylhydantoin <=> N-Carbamoylsarcosine. ATP + N-Methylhydantoin + 2 H2O <=> ADP + Orthophosphate + N-Carbamoylsarcosine (R03187, EC 3.5.2.14). Catalysed by N-methylhydantoinase A: Namu_5342; N-methylhydantoinase B: Namu_5341.
L-Glutamate 5-semialdehyde => L-Glutamate. L-Glutamate 5-semialdehyde + NAD+ + H2O <=> L-Glutamate + NADH + H+ (R00245, EC 1.2.1.88). Catalysed by 1-pyrroline-5-carboxylate dehydrogenase: Namu_0202.
(S)-1-Pyrroline-5-carboxylate => L-Glutamate. (S)-1-Pyrroline-5-carboxylate + NAD+ + 2 H2O <=> L-Glutamate + NADH + H+ (R00707, EC 1.2.1.88). Catalysed by 1-pyrroline-5-carboxylate dehydrogenase: Namu_0202.
L-1-Pyrroline-3-hydroxy-5-carboxylate => Hydroxyproline. Hydroxyproline + NAD+ <=> L-1-Pyrroline-3-hydroxy-5-carboxylate + NADH + H+ (R03291, EC 1.5.1.2). Catalysed by pyrroline-5-carboxylate reductase: Namu_0898.
L-1-Pyrroline-3-hydroxy-5-carboxylate => Hydroxyproline. Hydroxyproline + NADP+ <=> L-1-Pyrroline-3-hydroxy-5-carboxylate + NADPH + H+ (R03293, EC 1.5.1.2). Catalysed by pyrroline-5-carboxylate reductase: Namu_0898.
L-4-Hydroxyglutamate semialdehyde => L-erythro-4-Hydroxyglutamate. L-erythro-4-Hydroxyglutamate + NADH + H+ <=> L-4-Hydroxyglutamate semialdehyde + NAD+ + H2O (R05051, EC 1.2.1.88). Catalysed by 1-pyrroline-5-carboxylate dehydrogenase: Namu_0202.
L-erythro-4-Hydroxyglutamate => (4R)-4-Hydroxy-2-oxoglutarate. L-erythro-4-Hydroxyglutamate + 2-Oxoglutarate <=> (4R)-4-Hydroxy-2-oxoglutarate + L-Glutamate (R05052, EC 2.6.1.1). Catalysed by aspartate aminotransferase: Namu_1011.
L-1-Pyrroline-3-hydroxy-5-carboxylate => L-erythro-4-Hydroxyglutamate. L-1-Pyrroline-3-hydroxy-5-carboxylate + NAD+ + 2 H2O <=> L-erythro-4-Hydroxyglutamate + NADH + H+ (R04444, EC 1.2.1.88). Catalysed by 1-pyrroline-5-carboxylate dehydrogenase: Namu_0202.
L-1-Pyrroline-3-hydroxy-5-carboxylate => L-erythro-4-Hydroxyglutamate. L-1-Pyrroline-3-hydroxy-5-carboxylate + NADP+ + 2 H2O <=> L-erythro-4-Hydroxyglutamate + NADPH + H+ (R04445, EC 1.2.1.88). Catalysed by 1-pyrroline-5-carboxylate dehydrogenase: Namu_0202.
Peptide => L-Proline. Peptide + H2O <=> L-Proline + Peptide (R00135, EC 3.4.11.5). Catalysed by proline iminopeptidase: Namu_4916.

## Other genes on the map
Namu_2950: agmatinase [K25365; EC 3.5.3.7, 3.5.3.10]

## Modules complete in this genome
Proline biosynthesis, glutamate => proline (M00015)
Proline degradation, proline => glutamate (M00970)
Proline metabolism (M00972)
